MapMan bin: Lipid metabolism > glycerolipid biosynthesis > triacylglycerol > acyl-CoA:diacylglycerol acyltransferase activities > acyl-CoA:diacylglycerol acyltransferase (DGAT1)
Species: Beta vulgaris
Database: MapMan bin assignment (PLAZA 5.0)
Identifier: 5.2.3.1.1
Parent bin: Lipid metabolism > glycerolipid biosynthesis > triacylglycerol > acyl-CoA:diacylglycerol acyltransferase activities

Genes assigned to this bin (1):
- EL10Ac8g19178
